Pathway: Vitamin B6 metabolism - Campylobacter insulaenigrae
KEGG pathway cis00750
Organism: Campylobacter insulaenigrae (Prokaryotes > Bacteria > Campylobacterota > Campylobacter)
The steps and any description are KEGG's general ones. This genome's genes are matched to them by orthology.
Class: Metabolism > Metabolism of cofactors and vitamins

[Pyridoxal phosphate biosynthesis, erythrose-4P => pyridoxal-P (module M00124, partly present)]
1. D-Erythrose 4-phosphate <=> 4-Phospho-D-erythronate. Reaction R01825. No gene is listed for this step.
2. 4-Phospho-D-erythronate <=> 2-Oxo-3-hydroxy-4-phosphobutanoate. Reaction R04210. No gene is listed for this step.
3. 2-Oxo-3-hydroxy-4-phosphobutanoate <=> O-Phospho-4-hydroxy-L-threonine. O-Phospho-4-hydroxy-L-threonine + 2-Oxoglutarate <=> 2-Oxo-3-hydroxy-4-phosphobutanoate + L-Glutamate (R05085, EC 2.6.1.52). Catalysed by phosphoserine aminotransferase: serC (CINS_1298).
4. O-Phospho-4-hydroxy-L-threonine => 2-Amino-3-oxo-4-phosphonooxybutyrate. O-Phospho-4-hydroxy-L-threonine + NAD+ <=> 2-Amino-3-oxo-4-phosphonooxybutyrate + NADH + H+ (R05681, EC 1.1.1.262). Catalysed by 4-hydroxythreonine-4-phosphate dehydrogenase: pdxA (CINS_0898).
5. 2-Amino-3-oxo-4-phosphonooxybutyrate => 3-Amino-2-oxopropyl phosphate. 2-Amino-3-oxo-4-phosphonooxybutyrate <=> 3-Amino-2-oxopropyl phosphate + CO2 (R07406, EC 1.1.1.262). Catalysed by 4-hydroxythreonine-4-phosphate dehydrogenase: pdxA.
6. 3-Amino-2-oxopropyl phosphate => Pyridoxine phosphate. 3-Amino-2-oxopropyl phosphate + 1-Deoxy-D-xylulose 5-phosphate <=> Pyridoxine phosphate + Orthophosphate + 2 H2O (R05838, EC 2.6.99.2). Catalysed by pyridoxine 5-phosphate synthase: pdxJ (CINS_0899).
7. Pyridoxine phosphate => Pyridoxal phosphate. Reaction R00278. No gene is listed for this step.

[Further reactions]
- O-Phospho-4-hydroxy-L-threonine => 4-Hydroxy-L-threonine. O-Phospho-4-hydroxy-L-threonine + H2O <=> 4-Hydroxy-L-threonine + Orthophosphate (R05086, EC 4.2.3.1). Catalysed by threonine synthase: thrC (CINS_0869).
